Organism: Actinokineospora iranica. Proteins placed by automatic annotation (unreviewed entries).

Member: anhydro-N-acetylmuramic acid kinase (EC 2.7.1.170). Genes: anmK (SAMN05216174_103273, A0A1G6NAK1)
  1,6-anhydro-N-acetyl-beta-muramate + ATP + H2O = N-acetyl-D-muramate 6-phosphate + ADP + H(+) [RHEA:24952]

Pathway: 1,6-anhydro-N-acetylmuramate degradation (amino-sugar metabolism) in Actinokineospora iranica.
